Organism: Ferrimonas balearica DSM 9799, genome GCF_000148645.1 (Gammaproteobacteria); 6 of 7 orthologous groups of one pathway present.

- PncA, Ureidoacrylate amidohydrolase (COG1335; EC 3.5.1.110): FBAL_RS06655 (WP_013344816.1, 184 aa), FBAL_RS12470 (WP_013345950.1, 179 aa)
  (1) (Z)-3-ureidoacrylate + H2O + H(+) = (Z)-3-aminoacrylate + NH4(+) + CO2. (2) (Z)-2-methylureidoacrylate + H2O + H(+) = (Z)-2-methylaminoacrylate + NH4(+) + CO2
- RidA, Enamine deaminase RidA (COG0251; EC 3.5.99.10): FBAL_RS07925 (WP_013345070.1, 127 aa)
  (1) 2-iminobutanoate + H2O = 2-oxobutanoate + NH4(+). (2) 2-iminopropanoate + H2O = pyruvate + NH4(+)
- NfnB, Malonic semialdehyde reductase (COG0778; EC 1.1.1.298): FBAL_RS06515 (WP_013344787.1, 232 aa), FBAL_RS08115 (WP_013345112.1, 182 aa)
  3-hydroxypropanoate + NADP(+) = 3-oxopropanoate + NADPH + H(+)
- YdfG, 3-hydroxy acid dehydrogenase (COG4221; 1.1.1.298;EC 1.1.1.381): FBAL_RS14860 (WP_013346402.1, 240 aa), FBAL_RS15310 (WP_013346489.1, 249 aa)
  3-hydroxypropanoate + NADP(+) = 3-oxopropanoate + NADPH + H(+); L-allo-threonine + NADP(+) = aminoacetone + CO2 + NADPH
- RutF, NADH-flavin reductase (COG1853; EC 1.5.1.42): FBAL_RS16175 (WP_013346664.1, 222 aa)
  FMNH2 + NAD(+) = FMN + NADH + 2 H(+)
- UraA, Xanthine/uracil permease (COG2233): FBAL_RS06435 (WP_013344771.1, 418 aa)
Not found in this genome: SsuD (COG2141)

Pathway or system: Pyrimidine degradation.
